L-histidine biosynthesis in Panacagrimonas perspica

Class: Amino-acid biosynthesis. Proteins placed by automatic annotation (unreviewed entries).

Sub-pathway: L-histidine from 5-phospho-alpha-D-ribose 1-diphosphate
Step 1 of 9: ATP phosphoribosyltransferase (EC 2.4.2.17). Genes: hisG (DFR24_0169, A0A4S3K1K7)
  1-(5-phospho-beta-D-ribosyl)-ATP + diphosphate = 5-phospho-alpha-D-ribose 1-diphosphate + ATP [RHEA:18473]
Step 2 of 9: phosphoribosyl-ATP diphosphatase (EC 3.6.1.31). Genes: hisE (DFR24_2399, A0A4S3K5Q4)
  1-(5-phospho-beta-D-ribosyl)-ATP + H2O = 1-(5-phospho-beta-D-ribosyl)-5'-AMP + diphosphate + H(+) [RHEA:22828]
Step 3 of 9: phosphoribosyl-AMP cyclohydrolase (EC 3.5.4.19); phosphoribosyl-ATP diphosphatase (EC 3.6.1.31). Genes: DFR24_4372 (A0A4S3K3U7)
  1-(5-phospho-beta-D-ribosyl)-5'-AMP + H2O = 1-(5-phospho-beta-D-ribosyl)-5-[(5-phospho-beta-D-ribosylamino)methylideneamino]imidazole-4-carboxamide [RHEA:20049]
  1-(5-phospho-beta-D-ribosyl)-ATP + H2O = 1-(5-phospho-beta-D-ribosyl)-5'-AMP + diphosphate + H(+) [RHEA:22828]
Step 4 of 9: 1-(5-phosphoribosyl)-5-[(5-phosphoribosylamino)methylideneamino]imidazole-4-carboxamide isomerase (EC 5.3.1.16). Genes: hisA (DFR24_2397, A0A4S3K5Z9)
  1-(5-phospho-beta-D-ribosyl)-5-[(5-phospho-beta-D-ribosylamino)methylideneamino]imidazole-4-carboxamide = 5-[(5-phospho-1-deoxy-D-ribulos-1-ylimino)methylamino]-1-(5-phospho-beta-D-ribosyl)imidazole-4-carboxamide [RHEA:15469]
Step 5 of 9: imidazole glycerol-phosphate synthase (EC 4.3.2.10). Genes: hisF (DFR24_2398, A0A4S3K5Q7)
  5-[(5-phospho-1-deoxy-D-ribulos-1-ylimino)methylamino]-1-(5-phospho-beta-D-ribosyl)imidazole-4-carboxamide + L-glutamine = D-erythro-1-(imidazol-4-yl)glycerol 3-phosphate + 5-amino-1-(5-phospho-beta-D-ribosyl)imidazole-4-carboxamide + L-glutamate + H(+) [RHEA:24793]
Step 5 of 9: imidazole glycerol-phosphate synthase (EC 4.3.2.10); glutaminase (EC 3.5.1.2). Genes: hisH (DFR24_2396, A0A4R7P326)
  5-[(5-phospho-1-deoxy-D-ribulos-1-ylimino)methylamino]-1-(5-phospho-beta-D-ribosyl)imidazole-4-carboxamide + L-glutamine = D-erythro-1-(imidazol-4-yl)glycerol 3-phosphate + 5-amino-1-(5-phospho-beta-D-ribosyl)imidazole-4-carboxamide + L-glutamate + H(+) [RHEA:24793]
  L-glutamine + H2O = L-glutamate + NH4(+) [RHEA:15889]
Step 6 of 9: imidazoleglycerol-phosphate dehydratase (EC 4.2.1.19). Genes: hisB (DFR24_2395, A0A4V3F579)
  D-erythro-1-(imidazol-4-yl)glycerol 3-phosphate = 3-(imidazol-4-yl)-2-oxopropyl phosphate + H2O [RHEA:11040]
Step 7 of 9: histidinol-phosphate transaminase (EC 2.6.1.9). Genes: hisC (DFR24_0623, A0A4R7PCA1)
  L-histidinol phosphate + 2-oxoglutarate = 3-(imidazol-4-yl)-2-oxopropyl phosphate + L-glutamate [RHEA:23744]
Step 9 of 9: histidinol dehydrogenase (EC 1.1.1.23). Genes: hisD (DFR24_0168, A0A4R7PAZ5)
  L-histidinol + 2 NAD(+) + H2O = L-histidine + 2 NADH + 3 H(+) [RHEA:20641]

Not placed at a step:
Other members. Genes: hisZ (DFR24_4695, A0A4R7NTK1)
